Fatty acid biosynthesis in Frankia casuarinae

Class: Lipid metabolism. Proteins placed by automatic annotation (unreviewed entries).

Member: beta-ketoacyl-[acyl-carrier-protein] synthase III (EC 2.3.1.180). Genes: fabH (Francci3_3482, Q2J7A7), fabH (Francci3_2090, Q2JB80)
  malonyl-[ACP] + acetyl-CoA + H(+) = 3-oxobutanoyl-[ACP] + CO2 + CoA [RHEA:12080]
Member: beta-ketoacyl-[acyl-carrier-protein] synthase I (EC 2.3.1.41); beta-ketoacyl-[acyl-carrier-protein] synthase II (EC 2.3.1.179). Genes: Francci3_3484 (Q2J7A5)
  a fatty acyl-[ACP] + malonyl-[ACP] + H(+) = a 3-oxoacyl-[ACP] + holo-[ACP] + CO2 [RHEA:22836]
  (9Z)-hexadecenoyl-[ACP] + malonyl-[ACP] + H(+) = 3-oxo-(11Z)-octadecenoyl-[ACP] + holo-[ACP] + CO2 [RHEA:55040]
Other members. Genes: acpP (Francci3_3483, Q2J7A6), Francci3_2930 (Q2J8V4), Francci3_2927 (Q2J8V7)
